Pathway: Steroid biosynthesis - Lolium rigidum (rigid ryegrass)
KEGG pathway lrd00100
Organism: Lolium rigidum (rigid ryegrass) (Eukaryotes > Plants > Monocots > Grass family)
The steps and any description are KEGG's general ones. This genome's genes are matched to them by orthology.
Class: Metabolism > Lipid metabolism

Phytosterol biosynthesis, squalene 2,3-epoxide => campesterol/sitosterol (module M00917, complete in this genome):
1) (S)-2,3-Epoxysqualene <=> Cycloartenol (R03200, EC 5.4.99.8). Catalysed by cycloartenol synthase: 124668205.
2) Cycloartenol => 24-Methylidenecycloartanol. Cycloartenol + S-Adenosyl-L-methionine <=> 24-Methylidenecycloartanol + S-Adenosyl-L-homocysteine (R07481, EC 2.1.1.41). Catalysed by sterol 24-C-methyltransferase: 124674874, 124674972, 124697778.
3) 24-Methylidenecycloartanol => 3beta-Hydroxy-4beta,14alpha-dimethyl-9beta,19-cyclo-5alpha-ergost-24(24(1))-en-4alpha-carboxylate. Reaction R12377. No gene is listed for this step.
4) 3beta-Hydroxy-4beta,14alpha-dimethyl-9beta,19-cyclo-5alpha-ergost-24(24(1))-en-4alpha-carboxylate => Cycloeucalenone. 3beta-Hydroxy-4beta,14alpha-dimethyl-9beta,19-cyclo-5alpha-ergost-24(24(1))-en-4alpha-carboxylate + NAD+ <=> Cycloeucalenone + NADH + CO2 + H+ (R12371, EC 1.1.1.418). Catalysed by plant 3beta-hydroxysteroid-4alpha-carboxylate 3-dehydrogenase: 124655051, 124655997, 124671193, 124671537, 124680552, 124697677, 124702629.
5) Cycloeucalenone => Cycloeucalenol. Reaction R12399. No gene is listed for this step.
6) Cycloeucalenol <=> Obtusifoliol (R03775, EC 5.5.1.9). Catalysed by cycloeucalenol cycloisomerase: 124681258.
7) Obtusifoliol => 4alpha-Methyl-5alpha-ergosta-8,14,24(28)-trien-3beta-ol. Reaction R05731. No gene is listed for this step.
8) 4alpha-Methyl-5alpha-ergosta-8,14,24(28)-trien-3beta-ol => 4alpha-Methylfecosterol. 4alpha-Methyl-5alpha-ergosta-8,14,24(28)-trien-3beta-ol + NADPH + H+ <=> 4alpha-Methylfecosterol + NADP+ (R07483, EC 1.3.1.70). Catalysed by Delta14-sterol reductase: 124649409.
9) 4alpha-Methylfecosterol <=> 24-Methylenelophenol (R07484, EC 5.3.3.5). Catalysed by cholestenol Delta-isomerase: 124659694, 124670049.
10) 24-Methylenelophenol => 24-Ethylidenelophenol. S-Adenosyl-L-methionine + 24-Methylenelophenol <=> S-Adenosyl-L-homocysteine + 24-Ethylidenelophenol (R05776, EC 2.1.1.143). Catalysed by 24-methylenesterol C-methyltransferase: 124695336.
11) 24-Ethylidenelophenol => 4alpha-Carboxy-stigmasta-7,24(24(1))-dien-3beta-ol. 24-Ethylidenelophenol + 6 Ferrocytochrome b5 + 3 Oxygen + 6 H+ <=> 4alpha-Carboxy-stigmasta-7,24(24(1))-dien-3beta-ol + 6 Ferricytochrome b5 + 4 H2O (R12379, EC 1.14.18.11). Catalysed by plant 4alpha-monomethylsterol monooxygenase: 124703173.
12) 4alpha-Carboxy-stigmasta-7,24(24(1))-dien-3beta-ol => Avenastenone. 4alpha-Carboxy-stigmasta-7,24(24(1))-dien-3beta-ol + NAD+ <=> Avenastenone + NADH + CO2 + H+ (R12376, EC 1.1.1.418). Catalysed by plant 3beta-hydroxysteroid-4alpha-carboxylate 3-dehydrogenase: 124655051, 124655997, 124671193, 124671537, 124680552, 124697677, 124702629.
13) Avenastenone => Delta7-Avenasterol. Reaction R12401. No gene is listed for this step.
14) Delta7-Avenasterol => 5-Dehydroavenasterol. Reaction R07486. No gene is listed for this step.
15) 5-Dehydroavenasterol => Isofucosterol. Reaction R07487. No gene is listed for this step.
16) Isofucosterol => beta-Sitosterol. Reaction R07488. No gene is listed for this step.
17) From the product of step 9: 24-Methylenelophenol => 3beta-Hydroxyergosta-7,24(24(1))-dien-4alpha-carboxylate. 24-Methylenelophenol + 6 Ferrocytochrome b5 + 3 Oxygen + 6 H+ <=> 3beta-Hydroxyergosta-7,24(24(1))-dien-4alpha-carboxylate + 6 Ferricytochrome b5 + 4 H2O (R12378, EC 1.14.18.11). Catalysed by plant 4alpha-monomethylsterol monooxygenase: 124703173.
18) 3beta-Hydroxyergosta-7,24(24(1))-dien-4alpha-carboxylate => Episterone. 3beta-Hydroxyergosta-7,24(24(1))-dien-4alpha-carboxylate + NAD+ <=> Episterone + NADH + CO2 + H+ (R12375, EC 1.1.1.418). Catalysed by plant 3beta-hydroxysteroid-4alpha-carboxylate 3-dehydrogenase: 124655051, 124655997, 124671193, 124671537, 124680552, 124697677, 124702629.
19) Episterone => Episterol. Reaction R12400. No gene is listed for this step.
20) Episterol => 5-Dehydroepisterol. Reaction R07491. No gene is listed for this step.
21) 5-Dehydroepisterol => 24-Methylenecholesterol. Reaction R07492. No gene is listed for this step.
22) 24-Methylenecholesterol => Campesterol. Reaction R07493. No gene is listed for this step.

Further reactions:
trans,trans-Farnesyl diphosphate => Presqualene diphosphate. 2 trans,trans-Farnesyl diphosphate <=> Diphosphate + Presqualene diphosphate (R00702, EC 2.5.1.21). Catalysed by farnesyl-diphosphate farnesyltransferase: 124704619.
Presqualene diphosphate => Squalene. Presqualene diphosphate + NADPH + H+ <=> Diphosphate + Squalene + NADP+ (R02872, EC 2.5.1.21). Catalysed by farnesyl-diphosphate farnesyltransferase: 124704619.
Squalene => (S)-2,3-Epoxysqualene. Squalene + Oxygen + [Reduced NADPH---hemoprotein reductase] <=> (S)-2,3-Epoxysqualene + [Oxidized NADPH---hemoprotein reductase] + H2O (R02874, EC 1.14.14.17). Catalysed by squalene monooxygenase: 124695081.
4,4-Dimethyl-5alpha-cholesta-8,14,24-trien-3beta-ol => 14-Demethyllanosterol. 14-Demethyllanosterol + NADP+ <=> 4,4-Dimethyl-5alpha-cholesta-8,14,24-trien-3beta-ol + NADPH + H+ (R05639, EC 1.3.1.70). Catalysed by Delta14-sterol reductase: 124649409.
Zymosterol => Fecosterol. S-Adenosyl-L-methionine + Zymosterol <=> S-Adenosyl-L-homocysteine + Fecosterol (R04427, EC 2.1.1.41). Catalysed by sterol 24-C-methyltransferase: 124674874, 124674972, 124697778.
5alpha-Cholest-8-en-3beta-ol => Lathosterol. Lathosterol <=> 5alpha-Cholest-8-en-3beta-ol (R03353, EC 5.3.3.5). Catalysed by cholestenol Delta-isomerase: 124659694, 124670049.
Zymosterol <=> 5alpha-Cholesta-7,24-dien-3beta-ol (R04804, EC 5.3.3.5). Catalysed by cholestenol Delta-isomerase: 124659694, 124670049.
Cholesterol ester => Cholesterol. Cholesterol ester + H2O <=> Cholesterol + Fatty acid (R01462, EC 3.1.1.13). Catalysed by lysosomal acid lipase/cholesteryl ester hydrolase: 124653064; TAG lipase / steryl ester hydrolase / phospholipase A2 / LPA acyltransferase: 124660607.

Modules complete in this genome:
Phytosterol biosynthesis, squalene 2,3-epoxide => campesterol/sitosterol (M00917)
